Organism: Populus trichocarpa
Source: MapMan bin assignment (PLAZA 5.0)

Genes assigned to this bin (45):
LOC112325524 LOC112325690 LOC112326795 LOC127904019 LOC18095426 LOC18095427 LOC18095430 LOC18095433 LOC18095442 LOC18097516 LOC18103112 LOC18103120 LOC18103125 LOC18103136 LOC18103141 LOC18103154 LOC18103163 LOC18103170 LOC18103176 LOC18103230 LOC18108104 LOC18108108 LOC18108679 LOC18109771 LOC18109895
LOC18110558 LOC18110615 LOC7456331 LOC7463807 LOC7472333 LOC7472591 LOC7476304 LOC7476309 LOC7477817 LOC7483595 LOC7483606 LOC7497528 Potri.001G385900 Potri.004G063900 Potri.011G072866 Potri.011G072991 Potri.011G073016 Potri.011G073391 Potri.011G073441 Potri.011G073516

MapMan bin: Protein modification > phosphorylation > TKL protein kinase superfamily > LRR-VIII protein kinase families > protein kinase (LRR-VIII-2)
Identifier: 18.4.1.8.2
Parent bin: Protein modification > phosphorylation > TKL protein kinase superfamily > LRR-VIII protein kinase families
